D-alanine biosynthesis in Aeromicrobium phoceense

Class: Amino-acid biosynthesis. Proteins placed by automatic annotation (unreviewed entries).

Sub-pathway: D-alanine from L-alanine
Step 1 of 1: alanine racemase (EC 5.1.1.1). Genes: alr (H1W00_06205, A0A838XHF1)
  L-alanine = D-alanine [RHEA:20249]
